L-proline degradation into L-glutamate in Haematospirillum jordaniae

Class: Amino-acid degradation. Proteins placed by automatic annotation (unreviewed entries).

Sub-pathway: L-glutamate from L-proline
Step 2 of 2: L-glutamate gamma-semialdehyde dehydrogenase (EC 1.2.1.88); proline dehydrogenase (EC 1.5.5.2). Genes: putA (AY555_01230, A0A143DH14)
  L-glutamate 5-semialdehyde + NAD(+) + H2O = L-glutamate + NADH + 2 H(+) [RHEA:30235]
  L-proline + a quinone = (S)-1-pyrroline-5-carboxylate + a quinol + H(+) [RHEA:23784]
